A KEGG organism pathway
Organism: Vanderwaltozyma polyspora (Eukaryotes > Fungi > Ascomycetes > Saccharomycetes)
Genes are placed on KEGG's reference pathway by orthology. The organism may not use every step.

[Reaction sequence 1]
1) Chorismate => Anthranilate. Chorismate + Ammonia <=> Anthranilate + Pyruvate + H2O (R00985, EC 4.1.3.27). Catalysed by anthranilate synthase / indole-3-glycerol phosphate synthase: Kpol_1018p188; anthranilate synthase component I: Kpol_1030p38. Alternatively: Chorismate + L-Glutamine <=> Anthranilate + Pyruvate + L-Glutamate (R00986, EC 4.1.3.27). Catalysed by anthranilate synthase / indole-3-glycerol phosphate synthase: Kpol_1018p188; anthranilate synthase component I: Kpol_1030p38.
2) Anthranilate <=> N-(5-Phospho-D-ribosyl)anthranilate. N-(5-Phospho-D-ribosyl)anthranilate + Diphosphate <=> Anthranilate + 5-Phospho-alpha-D-ribose 1-diphosphate (R01073, EC 2.4.2.18). Catalysed by anthranilate phosphoribosyltransferase: Kpol_1031p14.
3) N-(5-Phospho-D-ribosyl)anthranilate <=> 1-(2-Carboxyphenylamino)-1-deoxy-D-ribulose 5-phosphate (R03509, EC 5.3.1.24). Catalysed by phosphoribosylanthranilate isomerase: Kpol_1045p67.
4) 1-(2-Carboxyphenylamino)-1-deoxy-D-ribulose 5-phosphate <=> Indoleglycerol phosphate. 1-(2-Carboxyphenylamino)-1-deoxy-D-ribulose 5-phosphate <=> Indoleglycerol phosphate + CO2 + H2O (R03508, EC 4.1.1.48). Catalysed by anthranilate synthase / indole-3-glycerol phosphate synthase: Kpol_1018p188.
5) Indoleglycerol phosphate <=> L-Tryptophan. L-Serine + Indoleglycerol phosphate <=> L-Tryptophan + D-Glyceraldehyde 3-phosphate + H2O (R02722, EC 4.2.1.20). Catalysed by tryptophan synthase: Kpol_1025p51.

[Reaction sequence 2]
1) Chorismate <=> Prephenate (R01715, EC 5.4.99.5). Catalysed by chorismate mutase: Kpol_376p11.
2) Prephenate => Phenylpyruvate. Prephenate <=> Phenylpyruvate + H2O + CO2 (R01373, EC 4.2.1.51). Catalysed by prephenate dehydratase: Kpol_1039p2.
3) Phenylpyruvate <=> L-Phenylalanine. L-Phenylalanine + 2-Oxoglutarate <=> Phenylpyruvate + L-Glutamate (R00694, EC 2.6.1.1, 2.6.1.5, 2.6.1.57, 2.6.1.9). Catalysed by histidinol-phosphate aminotransferase: Kpol_1039p22; aromatic amino acid aminotransferase I / 2-aminoadipate transaminase: Kpol_278p2; aromatic amino acid aminotransferase II: Kpol_1035p30; aspartate aminotransferase, cytoplasmic: Kpol_1025p18.

[Reaction sequence 3]
1) Chorismate <=> Prephenate. Reaction R01715 (Kpol_376p11), as in step 1 of reaction sequence 2.
2) Prephenate <=> 3-(4-Hydroxyphenyl)pyruvate. Prephenate + NADP+ <=> 3-(4-Hydroxyphenyl)pyruvate + CO2 + NADPH + H+ (R01730, EC 1.3.1.13). Catalysed by prephenate dehydrogenase (NADP+): Kpol_1048p32.
3) 3-(4-Hydroxyphenyl)pyruvate <=> L-Tyrosine. L-Tyrosine + 2-Oxoglutarate <=> 3-(4-Hydroxyphenyl)pyruvate + L-Glutamate (R00734, EC 2.6.1.1, 2.6.1.5, 2.6.1.57, 2.6.1.9). Catalysed by histidinol-phosphate aminotransferase: Kpol_1039p22; aromatic amino acid aminotransferase I / 2-aminoadipate transaminase: Kpol_278p2; aromatic amino acid aminotransferase II: Kpol_1035p30; aspartate aminotransferase, cytoplasmic: Kpol_1025p18.

[Further reactions]
Phosphoenolpyruvate + D-Erythrose 4-phosphate => 2-Dehydro-3-deoxy-D-arabino-heptonate 7-phosphate. Phosphoenolpyruvate + D-Erythrose 4-phosphate + H2O <=> 2-Dehydro-3-deoxy-D-arabino-heptonate 7-phosphate + Orthophosphate (R01826, EC 2.5.1.54). Catalysed by 3-deoxy-7-phosphoheptulonate synthase: Kpol_1002p80, Kpol_219p3.
5-O-(1-Carboxyvinyl)-3-phosphoshikimate => Chorismate. 5-O-(1-Carboxyvinyl)-3-phosphoshikimate <=> Chorismate + Orthophosphate (R01714, EC 4.2.3.5). Catalysed by chorismate synthase: Kpol_1043p30.
L-Arogenate => L-Phenylalanine. L-Arogenate <=> L-Phenylalanine + H2O + CO2 (R00691, EC 4.2.1.51). Catalysed by prephenate dehydratase: Kpol_1039p2.
Phenylpyruvate <=> L-Phenylalanine. L-Phenylalanine + Pyruvate <=> Phenylpyruvate + L-Alanine (R00692, EC 2.6.1.58). Catalysed by aromatic amino acid aminotransferase II: Kpol_1035p30.
L-Tyrosine <=> 3-(4-Hydroxyphenyl)pyruvate. L-Tyrosine + Pyruvate <=> 3-(4-Hydroxyphenyl)pyruvate + L-Alanine (R09254, EC 2.6.1.58). Catalysed by aromatic amino acid aminotransferase II: Kpol_1035p30.

This pathway is Phenylalanine, tyrosine and tryptophan biosynthesis - Vanderwaltozyma polyspora.
KEGG pathway vpo00400
Class: Metabolism > Amino acid metabolism

[Modules complete in this genome]
Tryptophan biosynthesis, chorismate => tryptophan (M00023)
Phenylalanine biosynthesis, chorismate => phenylpyruvate => phenylalanine (M00024)
Tyrosine biosynthesis, chorismate => HPP => tyrosine (M00025)
